Organism: Beta vulgaris subsp. vulgaris
Source: MapMan bin assignment (MapMan store resource 534)

Dihydroxyacetone phosphate reductase (1):
bv2_038910_zrkr

Glycerol-3-phosphate acyltransferase (1):
bv5_107070_eocx

Lysophosphatidate acyltransferase (1):
bv3_056610_hghs

MapMan bin: Lipid metabolism > glycerolipid metabolism > phosphatidate biosynthesis > plastidial phosphatidate biosynthesis
Identifier: 5.2.1.1
Parent bin: Lipid metabolism > glycerolipid metabolism > phosphatidate biosynthesis
Child terms with annotated genes: Lipid metabolism > glycerolipid metabolism > phosphatidate biosynthesis > plastidial phosphatidate biosynthesis > dihydroxyacetone phosphate reductase (SFD1) (1); Lipid metabolism > glycerolipid metabolism > phosphatidate biosynthesis > plastidial phosphatidate biosynthesis > glycerol-3-phosphate acyltransferase (ATS1) (1); Lipid metabolism > glycerolipid metabolism > phosphatidate biosynthesis > plastidial phosphatidate biosynthesis > lysophosphatidate acyltransferase (ATS2) (1)
